# HIF-1 signaling pathway - Macaca thibetana thibetana (Pere David's macaque)
KEGG pathway mthb04066
Organism: Macaca thibetana thibetana (Pere David's macaque) (Eukaryotes > Animals > Mammals > Primates)
Projected from a reference pathway through KEGG orthologs, so not all of it need apply to this organism.
Class: Environmental Information Processing > Signal transduction

[Interactions and regulation (reference wiring, genes placed by orthology)]
  IL6 activates IL6R.
  IL6R indirectly activates STAT3.
  STAT3 induces expression of HIF1A.
  IFNG activates IFNGR1/IFNGR2.
  IFNGR1/IFNGR2 indirectly activates RELA/NFKB1.
  RELA/NFKB1 induces expression of HIF1A.
  INS/EGF/IGF1 activates INSR group (INSR, EGFR, IGF1R, ERBB2).
  INSR group indirectly activates MAP2K1/MAP2K2 and PIK3CA group (PIK3CA, PIK3CB, PIK3CD, PIK3R2, PIK3R1, PIK3R3).
  MAP2K1/MAP2K2 activates MAPK1/MAPK3.
  MAPK1/MAPK3 activates MKNK2/MKNK1.
  MAPK1/MAPK3 inhibits EIF4EBP1.
  MKNK2/MKNK1 activates EIF4E2 group (EIF4E2, EIF4E, EIF4E1B, 126947183 [EIF4E]).
  EIF4EBP1 inhibits EIF4E2 group.
  PIK3CA group activates AKT2/AKT3/AKT1.
  AKT2/AKT3/AKT1 indirectly activates MTOR.
  MTOR activates RPS6KB1/126935360 [RPS6KB].
  MTOR inhibits EIF4EBP1.
  RPS6KB1/126935360 [RPS6KB] activates 126937697 [RP-S6e]/126941928 [RP-S6e]/126946738 [RP-S6e].
  Lipopolysaccharide activates TLR4.
  TLR4 indirectly activates RELA/NFKB1.
  The complex of VHL/VHLL + 126934987 [ELOB] + ELOC/126951410 [ELOC]/126963960 [ELOC] inhibits HIF1A by ubiquitination.
  Nitric oxide inhibits EGLN2/EGLN1/EGLN3.
  EGLN2/EGLN1/EGLN3 activates HIF1A.
  Oxygen activates EGLN2/EGLN1/EGLN3.
  Fe2+ activates EGLN2/EGLN1/EGLN3.
  The complex of ARNT + CREBBP/EP300 + HIF1A induces expression of TIMP1, LTBR, EPO, 126948140 [TF], TFRC, VEGFA, FLT1, EGF, SERPINE1, ANGPT1/ANGPT2/ANGPT4, TEK, EDN1, NOS2, NOS3, HMOX1, NPPA, SLC2A1, PDK1, HK2 group (HK2, HK3, HK1, HKDC1), PFKM/PFKL/PFKP, GAPDH/126932591 [GAPDH], ALDOB group (ALDOB, ALDOC, ALDOA, 126946252 [ALDO], 126948769 [ALDO]), PGK1, PFKFB3, LDHB group (LDHB, LDHAL6A, LDHA, LDHC, LDHAL6B, 126933044 [LDH], 126937679 [LDH], 126940509 [LDH], 126963002 [LDH]), BCL2, CDKN1A/CDKN1B and ENO2 group (ENO2, ENO3, ENO1, 126951462 [ENO1_2_3]).
  Ascorbate activates EGLN2/EGLN1/EGLN3.
  2-Oxoglutarate activates EGLN2/EGLN1/EGLN3.
  CYBB activates Superoxide.
  Superoxide activates PLCG1/PLCG2.
  PLCG1/PLCG2 activates Diacylglycerol and D-myo-Inositol 1,4,5-trisphosphate.
  Diacylglycerol activates PRKCA/PRKCB/PRKCG.
  PRKCA/PRKCB/PRKCG activates MTOR.
  PRKCA/PRKCB/PRKCG inhibits EGLN2/EGLN1/EGLN3.
  Calcium cation activates CAMK2B group (CAMK2B, CAMK2D, CAMK2A, CAMK2G).
  CAMK2B group activates CREBBP/EP300.
  PDK1 inhibits PDHA1 group (PDHA1, PDHA2, PDHB, 126933527 [PDHA]) by phosphorylation.

[Genes]
  LDHB (126930526): L-lactate dehydrogenase [K00016; EC 1.1.1.27]
  126933044: L-lactate dehydrogenase [K00016; EC 1.1.1.27]
  LDHAL6A (126934669): L-lactate dehydrogenase [K00016; EC 1.1.1.27]
  LDHA (126934672): L-lactate dehydrogenase [K00016; EC 1.1.1.27]
  LDHC (126934675): L-lactate dehydrogenase [K00016; EC 1.1.1.27]
  126937679: L-lactate dehydrogenase [K00016; EC 1.1.1.27]
  126940509: L-lactate dehydrogenase [K00016; EC 1.1.1.27]
  LDHAL6B (126958475): L-lactate dehydrogenase [K00016; EC 1.1.1.27]
  126963002: L-lactate dehydrogenase [K00016; EC 1.1.1.27]
  GAPDH (126930446): glyceraldehyde-3-phosphate dehydrogenase isoform X1 [K00134; EC 1.2.1.12]
  126932591: glyceraldehyde-3-phosphate dehydrogenase-like [K00134; EC 1.2.1.12]
  126933527: pyruvate dehydrogenase E1 component subunit alpha [K00161; EC 1.2.4.1]
  PDHA1 (126946404): pyruvate dehydrogenase E1 component subunit alpha [K00161; EC 1.2.4.1]
  PDHA2 (126954291): pyruvate dehydrogenase E1 component subunit alpha [K00161; EC 1.2.4.1]
  PDHB (126948828): pyruvate dehydrogenase E1 component subunit beta [K00162; EC 1.2.4.1]
  HMOX1 (126964018): heme oxygenase 1 [K00510; EC 1.14.14.18]
  HK2 (126933978): hexokinase-2 [K00844; EC 2.7.1.1]
  HK3 (126956315): hexokinase-3 [K00844; EC 2.7.1.1]
  HK1 (126963159): hexokinase-1 isoform X1 [K00844; EC 2.7.1.1]
  HKDC1 (126963184): hexokinase HKDC1 [K00844; EC 2.7.1.1]
  PFKM (126930155): ATP-dependent 6-phosphofructokinase, muscle type isoform X1 [K00850; EC 2.7.1.11]
  PFKL (126950618): ATP-dependent 6-phosphofructokinase, liver type isoform X1 [K00850; EC 2.7.1.11]
  PFKP (126963270): ATP-dependent 6-phosphofructokinase, platelet type isoform X1 [K00850; EC 2.7.1.11]
  PIK3CA (126947557): phosphatidylinositol 4,5-bisphosphate 3-kinase catalytic subunit alpha isoform [K00922; EC 2.7.1.153]
  PIK3CB (126948170): phosphatidylinositol 4,5-bisphosphate 3-kinase catalytic subunit beta isoform [K00922; EC 2.7.1.153]
  PIK3CD (126952893): phosphatidylinositol 4,5-bisphosphate 3-kinase catalytic subunit delta isoform isoform X1 [K00922; EC 2.7.1.153]
  PGK1 (126946244): phosphoglycerate kinase 1 [K00927; EC 2.7.2.3]
  PFKFB3 (126962915): 6-phosphofructo-2-kinase / fructose-2,6-biphosphatase 3 [K01103; EC 2.7.1.105, 3.1.3.46]
  PLCG1 (126963902): 1-phosphatidylinositol 4,5-bisphosphate phosphodiesterase gamma-1 isoform X1 [K01116; EC 3.1.4.11]
  ALDOB (126937778): fructose-bisphosphate aldolase B [K01623; EC 4.1.2.13]
  ALDOC (126938727): fructose-bisphosphate aldolase C isoform X1 [K01623; EC 4.1.2.13]
  ALDOA (126944453): fructose-bisphosphate aldolase A isoform X1 [K01623; EC 4.1.2.13]
  126946252: LOW QUALITY PROTEIN: fructose-bisphosphate aldolase A-like [K01623; EC 4.1.2.13]
  126948769: LOW QUALITY PROTEIN: fructose-bisphosphate aldolase A-like [K01623; EC 4.1.2.13]
  ENO2 (126930444): enolase 1/2/3 [K01689; EC 4.2.1.11]
  ENO3 (126939716): enolase 1/2/3 [K01689; EC 4.2.1.11]
  126951462: enolase 1/2/3 [K01689; EC 4.2.1.11]
  ENO1 (126953222): enolase 1/2/3 [K01689; EC 4.2.1.11]
  BCL2 (126941201): apoptosis regulator Bcl-2 [K02161]
  NFKB1 (126955390): nuclear factor NF-kappa-B p105 subunit [K02580]
  PIK3R2 (126942202): phosphatidylinositol 3-kinase regulatory subunit beta isoform X1 [K02649]
  PIK3R1 (126956531): phosphatidylinositol 3-kinase regulatory subunit alpha isoform X1 [K02649]
  PIK3R3 (126961422): phosphatidylinositol 3-kinase regulatory subunit gamma isoform X1 [K02649]
  PRKCA (126938340): protein kinase C alpha type isoform X1 [K02677; EC 2.7.11.13]
  126937697: small subunit ribosomal protein S6e [K02991]
  126941928: small subunit ribosomal protein S6e [K02991]
  126946738: small subunit ribosomal protein S6e [K02991]
  LTBR (126930441): lymphotoxin beta receptor TNFR superfamily member 3 [K03159]
  EIF4E2 (126932386): translation initiation factor 4E [K03259]
  126947183: translation initiation factor 4E [K03259]
  EIF4E (126954783): translation initiation factor 4E [K03259]
  EIF4E1B (126956370): translation initiation factor 4E [K03259]
  CUL2 (126962982): cullin 2 [K03870]
  VHL (126947727): von Hippel-Lindau disease tumor supressor [K03871]
  VHLL (126952946): von Hippel-Lindau disease tumor supressor [K03871]
  126951410: elongin-C [K03872]
  ELOC (126961707): elongin-C [K03872]
  126963960: elongin-C [K03872]
  126934987: elongin-B [K03873]
  SERPINE1 (126950371): plasminogen activator inhibitor 1 [K03982]
  EGF (126954925): pro-epidermal growth factor isoform X1 [K04357]
  EGFR (126950202): epidermal growth factor receptor [K04361; EC 2.7.10.1]
  MAP2K1 (126957976): mitogen-activated protein kinase kinase 1 [K04368; EC 2.7.12.2]
  MAP2K2 (126942673): mitogen-activated protein kinase kinase 2 [K04369; EC 2.7.12.2]
  MAPK1 (126929669): mitogen-activated protein kinase 1 [K04371; EC 2.7.11.24]
  MAPK3 (126944456): mitogen-activated protein kinase 3 isoform X1 [K04371; EC 2.7.11.24]
  MKNK2 (126942612): MAP kinase interacting serine/threonine kinase [K04372; EC 2.7.11.1]
  MKNK1 (126961446): MAP kinase interacting serine/threonine kinase [K04372; EC 2.7.11.1]
  AKT2 (126942032): RAC serine/threonine-protein kinase [K04456; EC 2.7.11.1]
  AKT3 (126943096): RAC serine/threonine-protein kinase [K04456; EC 2.7.11.1]
  AKT1 (126959416): RAC serine/threonine-protein kinase [K04456; EC 2.7.11.1]
  CREBBP (126944569): CREB-binding protein isoform X1 [K04498; EC 2.3.1.48]
  EP300 (126963565): histone acetyltransferase p300 isoform X1 [K04498; EC 2.3.1.48]
  CAMK2B (126950160): calcium/calmodulin-dependent protein kinase (CaM kinase) II [K04515; EC 2.7.11.17]
  CAMK2D (126955622): calcium/calmodulin-dependent protein kinase (CaM kinase) II [K04515; EC 2.7.11.17]
  CAMK2A (126956598): calcium/calmodulin-dependent protein kinase (CaM kinase) II [K04515; EC 2.7.11.17]
  CAMK2G (126962427): calcium/calmodulin-dependent protein kinase (CaM kinase) II [K04515; EC 2.7.11.17]
  INS (126935873): insulin isoform X1 [K04526]
  INSR (126942469): insulin receptor isoform X1 [K04527; EC 2.7.10.1]
  IFNG (126930989): interferon gamma [K04687]
  126935360: ribosomal protein S6 kinase beta [K04688; EC 2.7.11.1]
  RPS6KB1 (126939388): ribosomal protein S6 kinase beta [K04688; EC 2.7.11.1]
  STAT3 (126938424): signal transducer and activator of transcription 3 [K04692]
  RELA (126935358): transcription factor p65 [K04735]
  IL6R (126934004): interleukin-6 receptor subunit alpha isoform X1 [K05055]
  ERBB2 (126938415): receptor tyrosine-protein kinase erbB-2 isoform X1 [K05083; EC 2.7.10.1]
  IGF1R (126959327): insulin-like growth factor 1 receptor isoform X1 [K05087; EC 2.7.10.1]
  FLT1 (126940714): FMS-like tyrosine kinase 1 [K05096; EC 2.7.10.1]
  TEK (126937984): angiopoietin-1 receptor isoform X1 [K05121; EC 2.7.10.1]
  IFNGR1 (126952034): interferon gamma receptor 1 isoform X1 [K05132]
  IFNGR2 (126951668): interferon gamma receptor 2 [K05133]
  IL6 (126950025): interleukin-6 isoform X1 [K05405]
  EPO (126950416): erythropoietin isoform X1 [K05437]
  VEGFA (126952424): vascular endothelial growth factor A isoform X1 [K05448]
  IGF1 (126931779): insulin-like growth factor I isoform X1 [K05459]
  ANGPT1 (126961624): angiopoietin-1 isoform X1 [K05465]
  ANGPT2 (126961064): angiopoietin-2 isoform X1 [K05466]
  ANGPT4 (126964222): angiopoietin-4 isoform X1 [K05467]
  PLCG2 (126943961): 1-phosphatidylinositol 4,5-bisphosphate phosphodiesterase gamma-2 [K05859; EC 3.1.4.11]
  TFRC (126947954): transferrin receptor protein 1 [K06503]
  CDKN1B (126930782): cyclin-dependent kinase inhibitor 1B [K06624]
  CDKN1A (126952813): cyclin-dependent kinase inhibitor 1A [K06625]
  MTOR (126952739): serine/threonine-protein kinase mTOR [K07203; EC 2.7.11.1]
  EIF4EBP1 (126961225): eukaryotic translation initiation factor 4E binding protein 1 [K07205]
  SLC2A1 (126959708): solute carrier family 2, facilitated glucose transporter member 1 [K07299]
  HIF1A (126958962): hypoxia-inducible factor 1 alpha [K08268]
  EPAS1 (126934183): endothelial PAS domain-containing protein 1 isoform X1 [K09095]
  ARNT (126931516): aryl hydrocarbon receptor nuclear translocator isoform X1 [K09097]
  EGLN2 (126942051): prolyl hydroxylase EGLN2 [K09592; EC 1.14.11.29]
  EGLN1 (126942488): egl nine homolog 1 [K09592; EC 1.14.11.29]
  EGLN3 (126959176): prolyl hydroxylase EGLN3 [K09592; EC 1.14.11.29]
  TLR4 (126936830): toll-like receptor 4 isoform X1 [K10160]
  PDK1 (126932491): pyruvate dehydrogenase kinase isoform 1 [K12077; EC 2.7.11.2]
  NPPA (126953662): natriuretic peptides A isoform X1 [K12334]
  NOS2 (126938749): nitric-oxide synthase, inducible [K13241; EC 1.14.13.39]
  NOS3 (126951570): nitric-oxide synthase, endothelial [K13242; EC 1.14.13.39]
  126948140: transferrin [K14736]
  EDN1 (126952027): endothelin-1 [K16366]
  TIMP1 (126945629): metalloproteinase inhibitor 1 [K16451]
  PRKCB (126944386): classical protein kinase C beta type [K19662; EC 2.7.11.13]
  PRKCG (126943319): classical protein kinase C gamma type [K19663; EC 2.7.11.13]
  CYBB (126946357): cytochrome b-245 heavy chain [K21421; EC 1.-.-.-]
